EMBL GEMs Lactobacillus spicheri DSM 15429: NAD Metabolism
Organism: Lactobacillus spicheri DSM 15429
4 reactions and 2 genes.
The model file names no subsystems; reactions are grouped by the subsystem or pathway that their identifiers have in BiGG, VMH, KEGG or MetaCyc, so a group may be only a fragment of its pathway.

reaction | equation | compartment | EC | gene rule | PMID
NMNHYD: Nicotinamide ribonucleotide phosphohydrolase | H2O + NMN → Phosphate + N Ribosylnicotinamide C11H15N2O5 | cytosol | 3.1.3.5 | WP_056964885.1 | -
PNP: Purine nucleoside phosphorylase | Phosphate + N Ribosylnicotinamide C11H15N2O5 ⇌ H+ + Nicotinamide + Alpha-D-Ribose 1-phosphate | cytosol | 2.4.2.1 | WP_045806364.1 | -
NP1: Nucleotide phosphatase | H+ + Nicotinate + Alpha-D-Ribose 1-phosphate → Phosphate + Nicotinate D-ribonucleoside | cytosol | 2.4.2.1 | - | -
NICRNS: Nicotinate D-ribonucleotide synthase (ATP) | ATP + Nicotinate D-ribonucleoside → ADP + H+ + Nicotinate D-ribonucleotide | cytosol | 2.7.1.173 | WP_056964885.1 | -